Aromatic Compounds Degradation, B Ketoadipate pathway in Mycobacterium aurum NCTC 10437
Subsystem of EMBL GEMs Mycobacterium aurum NCTC 10437, a genome-scale metabolic model of Mycobacterium aurum NCTC 10437. It holds 6 reactions and 4 genes.
The model file names no subsystems; reactions are grouped by the subsystem or pathway that their identifiers have in BiGG, VMH, KEGG or MetaCyc, so a group may be only a fragment of its pathway.

1. 3-oxoadipate enol-lactone hydrolase (OXOAEL), EC 3.1.1.24
   H2O + 5-Oxo-4,5-dihydrofuran-2-acetate -> H+ + 3-Oxoadipate  (cytosol)
   Genes: WP_048635090.1

2. 3-oxoadipate CoA-transferase (3OADPCOAT), EC 2.8.3.6
   Succinyl-CoA + 3-Oxoadipate -> 3-Oxoadipyl-CoA + Succinate  (cytosol)

3. VanillinNAD oxidoreductase (VNDH), EC 1.2.1.67
   H2O + NAD+ + Vanillin -> 2 H+ + NADH + Vanillate  (cytosol)
   Genes: WP_048630399.1

4. Vanillateoxygen oxidoreductase  demethylating (VNTDM), EC 1.14.13.82
   H+ + NADH + O2 + Vanillate -> Formaldehyde + H2O + NAD+ + 3,4-Dihydroxybenzoate  (cytosol)
   Genes: WP_048631121.1 and WP_048632790.1

5. Protocatechuate 3 4 dioxygenase (PCADYOX), EC 1.13.11.3
   O2 + 3,4-Dihydroxybenzoate -> 2 H+ + Cis,cis-Butadiene-1,2,4-tricarboxylate  (cytosol)

6. MUCCY kt (MUCCY_kt), EC 5.5.1.2
   H+ + Cis,cis-Butadiene-1,2,4-tricarboxylate -> 4-Carboxymuconolactone  (cytosol)